Biosynthesis of various antibiotics - Tepidimonas sp. HKU77
KEGG pathway tek00998
Organism: Tepidimonas sp. HKU77 (Prokaryotes > Bacteria > Betaproteobacteria > Tepidimonas)
The steps and any description are KEGG's general ones. This genome's genes are matched to them by orthology.
Only part of this genome's gene assignments is listed here.
Class: Metabolism > Biosynthesis of other secondary metabolites

[Reactions]
  Anthraniloyl-CoA => 2-Methylquinolin-4-ol. Anthraniloyl-CoA + 2 Malonyl-CoA <=> 2-Methylquinolin-4-ol + 3 CO2 + 3 CoA (R12049, EC 2.3.1.-). Catalysed by acyl carrier protein: acpP (ACPP3B_03230).
